Organism: Cisticola juncidis. Proteins placed by automatic annotation (unreviewed entries).

Sub-pathway: AMP from adenine
Step 1 of 1: adenine phosphoribosyltransferase (EC 2.4.2.7). Genes: Aprt (CISJUN_R04277, A0A7L1Q5Y5)
  AMP + diphosphate = 5-phospho-alpha-D-ribose 1-diphosphate + adenine [RHEA:16609]

Sub-pathway: AMP from adenosine
Step 1 of 1: adenosine kinase (EC 2.7.1.20). Genes: Adk (CISJUN_R10256, A0A7L1QUE9)
  adenosine + ATP = AMP + ADP + H(+) [RHEA:20824]

Pathway: AMP biosynthesis via salvage pathway (purine metabolism) in Cisticola juncidis.
